Organism: Homo sapiens
Evidence: text mining, prediction, high-throughput screens or automatic expansion of pathway diagrams; not curated as such by hand

Text-mined or predicted regulation:
- Transcription factors without a cited paper, each regulates transcription of [this gene product]: GATA2 [PAZAR, DoRothEA confidence D]

Target: OR10S1
Identifier: Q8NGN2
Protein name: Olfactory receptor 10S1